Organism: Homo sapiens
Evidence: text mining, prediction, high-throughput screens or automatic expansion of pathway diagrams; not curated as such by hand

Text-mined or predicted regulation:
1. CEBPB (CCAAT/enhancer-binding protein beta) induces transcription of [this gene product] [ExTRI; PMID 23893854]
2. ESR1 (Estrogen receptor) induces transcription of [this gene product] [ExTRI, PAZAR, DoRothEA confidence D; PMID 18703630]
3. SP3 (Transcription factor Sp3) induces transcription of [this gene product] [ExTRI, GEREDB; PMID 12818425]
4. Transcription factors without a cited paper, each regulates transcription of [this gene product]: CTCF, ETS1, FOS, FOXA1, GATA2, GATA3, HNF4A, STAT1, ZNF263 [PAZAR, DoRothEA confidence D]; JUND, TFAP2A [ENCODE-proximal]; PRDM1, ZHX1 [ReMap, DoRothEA confidence D]; TFAP2C [ENCODE-proximal, PAZAR, DoRothEA confidence D]

Target: PTGES
Identifier: O14684
Protein name: Prostaglandin E synthase